# Taurine and hypotaurine metabolism - Ruoffia tabacinasalis
KEGG pathway rtf00430
Organism: Ruoffia tabacinasalis (Prokaryotes > Bacteria > Bacilli > Ruoffia)
The steps and any description are KEGG's general ones. This genome's genes are matched to them by orthology.
Only part of this genome's gene assignments is listed here.
Class: Metabolism > Metabolism of other amino acids

## Reactions
  Acetyl-CoA <=> Acetyl phosphate. Acetyl-CoA + Orthophosphate <=> CoA + Acetyl phosphate (R00230, EC 2.3.1.8). Catalysed by phosphate acetyltransferase: pta (VQP54_04340).
  L-Alanine <=> Pyruvate. L-Alanine + NAD+ + H2O <=> Pyruvate + Ammonia + NADH + H+ (R00396, EC 1.4.1.1). Catalysed by alanine dehydrogenase: ald (VQP54_10915).

## Modules complete in this genome
  Phosphate acetyltransferase-acetate kinase pathway, acetyl-CoA => acetate (M00579)
